Carbapenem biosynthesis - Dermabacter jinjuensis
KEGG pathway djj00332
Organism: Dermabacter jinjuensis (Prokaryotes > Bacteria > Actinomycetota > Dermabacter)
Derived from the reference map by orthology, which does not show that the pathway is active here.
Class: Metabolism > Biosynthesis of other secondary metabolites

Reactions:
* L-Glutamate => L-Glutamyl 5-phosphate. ATP + L-Glutamate <=> ADP + L-Glutamyl 5-phosphate (R00239, EC 2.7.2.11). Catalysed by glutamate 5-kinase: COP05_04705.
* L-Glutamyl 5-phosphate => L-Glutamate 5-semialdehyde. L-Glutamate 5-semialdehyde + Orthophosphate + NADP+ <=> L-Glutamyl 5-phosphate + NADPH + H+ (R03313, EC 1.2.1.41). Catalysed by glutamate-5-semialdehyde dehydrogenase: COP05_04710.
